Hopanoid biosynthesis in Stieleria marina

Class: Secondary metabolite biosynthesis. Proteins placed by automatic annotation (unreviewed entries).

Other members. Genes: sqhC (K239x_16540, A0A517NRF7)
